One subsystem of Path2Models BMID000000142467, a genome-scale metabolic model of Oryza sativa subsp. japonica: 5 reactions and 20 genes.
The model assigns no subsystems; reactions are grouped by the KEGG pathway of their KEGG reaction, so a group may be only a fragment of its pathway. Arrows are two-way because the pipeline did not curate directions.

1. L-tyrosine:2-oxoglutarate aminotransferase, EC 2.6.1.1, 2.6.1.5, 2.6.1.57, 2.6.1.9
   2-oxoglutarate + L-tyrosine zwitterion ⇌ 3-(4-hydroxyphenyl)pyruvate + L-glutamate  (intracellular)
   Genes: Os02t0302200_01 or Os02t0302700_01 or Os02t0306401_00 or Os06t0345200_02 or Os11t0552000_01 or Os11t0644800_00 or Os01t0760600_01 or Os01t0871300_01 or Os02t0236000_01 or Os06t0548000_01 or Os02t0709200_01

2. L-Tyrosine:oxygen oxidoreductase (deaminating), EC 1.4.3.2
   H(+) + H2O + dioxygen + L-tyrosine zwitterion ⇌ H(+) + NH4(+) + 3-(4-hydroxyphenyl)pyruvate + hydrogen peroxide  (intracellular)
   Genes: Os01t0760600_01 or Os02t0236000_01 or Os02t0302200_01 or Os02t0302700_01 or Os02t0306401_00 or Os02t0709200_01 or Os06t0345200_02 or Os06t0548000_01 or Os11t0552000_01 or Os11t0644800_00

3. 4-(2-Aminoethyl)-1,2-benzenediol:oxygen oxidoreductase(deaminating)(flavin-containing), EC 1.4.3.21, 1.4.3.4, 1.4.3.6, 1.4.9.2
   H2O + dopamine + dioxygen ⇌ 3,4-dihydroxyphenylacetaldehyde + NH4(+) + hydrogen peroxide  (intracellular)
   Genes: Os04t0136200_00 or Os04t0476100_01

4. 3,4-Dihydroxy-L-phenylalanine carboxy-lyase, EC 4.1.1.25, 4.1.1.28
   H(+) + L-dopa zwitterion ⇌ CO(2) + dopamine  (intracellular)
   Genes: Os01t0770200_01 or Os05t0510600_01 or Os07t0437500_01 or Os08t0140300_01 or Os08t0140500_00 or Os10t0380800_00 or Os10t0400500_00

5. L-tyrosine carboxy-lyase (tyramine-forming), EC 4.1.1.25, 4.1.1.28
   H(+) + L-tyrosine zwitterion ⇌ CO(2) + tyramine  (intracellular)
   Genes: Os01t0770200_01 or Os05t0510600_01 or Os07t0437500_01 or Os08t0140300_01 or Os08t0140500_00 or Os10t0380800_00 or Os10t0400500_00

Subsystem: Isoquinoline alkaloid biosynthesis